MapMan bin: Cytoskeleton organisation > microtubular network > microtubule Tubulin heterodimer formation
Species: Spirodela polyrhiza
Database: MapMan bin assignment (PLAZA 5.0)
Identifier: 20.1.2
Parent bin: Cytoskeleton organisation > microtubular network
Child terms with annotated genes: Cytoskeleton organisation > microtubular network > microtubule Tubulin heterodimer formation > gamma-Tubulin Ring Complex (gamma-TuRC) (7); Cytoskeleton organisation > microtubular network > microtubule Tubulin heterodimer formation > Augmin gamma-Tubulin Ring Complex recruiting complex (8); Cytoskeleton organisation > microtubular network > microtubule Tubulin heterodimer formation > CCT-interacting tubulin folding cofactor (PLP3) (1)

Cytoskeleton organisation > microtubular network > microtubule Tubulin heterodimer formation > gamma-Tubulin Ring Complex (gamma-TuRC) (7):
- Spipo20G0012200
- Spipo22G0041200
- Spipo26G0012200
- Spipo29G0000400
- Spipo2G0003500
- Spipo4G0031500
- Spipo7G0034600

Cytoskeleton organisation > microtubular network > microtubule Tubulin heterodimer formation > Augmin gamma-Tubulin Ring Complex recruiting complex (8):
- Spipo4G0078800
- Spipo2G0055000
- Spipo28G0013800
- Spipo16G0049200
- Spipo5G0004300
- Spipo3G0090800
- Spipo10G0008400
- Spipo5G0034300

Cytoskeleton organisation > microtubular network > microtubule Tubulin heterodimer formation > CCT-interacting tubulin folding cofactor (PLP3) (1):
Spipo15G0007500
